Organism: Rattus norvegicus (translated from human by orthology)
Evidence: text mining, prediction, high-throughput screens or automatic expansion of pathway diagrams; not curated as such by hand

Text-mined or predicted regulation:
- A6HC66 regulates transcription of [this gene product] [ARACNe-GTEx, HTRIdb, PAZAR, DoRothEA confidence D; PMID 19828020]
- Transcription factors without a cited paper, each regulates transcription of [this gene product]: A0A8I5ZMQ8, A6IHU9, E2f4, Esr1, Ets1, Fos, Gata3, Hnf4a, Mitf, Tfap2c [PAZAR, DoRothEA confidence D]; A6K2T4, Pax6, Srebf1 [ReMap, DoRothEA confidence D]; Jun, Jund, Myc, Nr3c1, Taf1, Tbp [ENCODE-proximal]

Target: A0A8I5Y1A4
Identifier: A0A8I5Y1A4